superpathway of guanosine nucleotides de novo biosynthesis I

Organism: Amaranthus hypochondriacus
Source: AhypochondriacusCyc enzyme list, placed on PMN pathways by enzyme name (computationally predicted pathway/genome database)

Identifier: PWY-7228
Pathway class: Purine Nucleotide De Novo Biosynthesis
Sub-pathways: guanosine deoxyribonucleotides de novo biosynthesis I; guanosine ribonucleotides de novo biosynthesis
Linked pathways: IMP -> Inosine-5'-phosphate Biosynthesis
Evidence in the reference record: computational

Reactions in order:
[guanosine ribonucleotides de novo biosynthesis]
1. IMP + H2O + NAD+ <=> XMP + NADH + H+ (EC 1.1.1.205; IMP-DEHYDROG-RXN)
   enzyme: inosine 5'-monophosphate dehydrogenase, encoded by AH001618
2. XMP + H2O + L-glutamine + ATP => 2 H+ + L-glutamate + GMP + diphosphate + AMP (EC 6.3.5.2; GMP-SYN-GLUT-RXN)
   enzyme: xanthosine-5'-phosphate:L-glutamine amido-ligase (AMP-forming), encoded by AH016605
3. ATP + GMP <=> ADP + GDP (EC 2.7.4.8; GUANYL-KIN-RXN)
   enzyme: guanylate kinase, encoded by AH006792, AH020147, AH020379
4. ATP + GDP => ADP + GTP (EC 2.7.4.6; GDPKIN-RXN)
   no enzyme is linked to this step in the database
[guanosine deoxyribonucleotides de novo biosynthesis I]
5. GDP + a reduced thioredoxin => dGDP + an oxidized thioredoxin + H2O (EC 1.17.4.1; GDPREDUCT-RXN)
   enzyme: ribonucleoside-diphosphate reductase, encoded by AH005679, AH006290, AH011827, AH003532
6. ATP + dGDP => ADP + dGTP (EC 2.7.4.6; DGDPKIN-RXN)
   no enzyme is linked to this step in the database

Genes (9): AH001618, AH016605, AH006792, AH020147, AH020379, AH005679, AH006290, AH011827, AH003532
